Riboflavin metabolism - Comamonas aquatica
KEGG pathway caqt00740
Organism: Comamonas aquatica (Prokaryotes > Bacteria > Betaproteobacteria > Comamonas)
The steps and any description are KEGG's general ones. This genome's genes are matched to them by orthology.
Class: Metabolism > Metabolism of cofactors and vitamins

[Riboflavin biosynthesis, plants and bacteria, GTP => riboflavin/FMN/FAD (module M00125, complete in this genome)]
1) GTP => 2,5-Diamino-6-(5-phospho-D-ribosylamino)pyrimidin-4(3H)-one. GTP + 4 H2O <=> Formate + 2,5-Diamino-6-(5-phospho-D-ribosylamino)pyrimidin-4(3H)-one + 2 Orthophosphate (R00425, EC 3.5.4.25). Catalysed by 3,4-dihydroxy 2-butanone 4-phosphate synthase / GTP cyclohydrolase II: KAQ61_03715.
2) 2,5-Diamino-6-(5-phospho-D-ribosylamino)pyrimidin-4(3H)-one => 5-Amino-6-(5'-phosphoribosylamino)uracil. 2,5-Diamino-6-(5-phospho-D-ribosylamino)pyrimidin-4(3H)-one + H2O <=> 5-Amino-6-(5'-phosphoribosylamino)uracil + Ammonia (R03459, EC 3.5.4.26). Catalysed by diaminohydroxyphosphoribosylaminopyrimidine deaminase / 5-amino-6-(5-phosphoribosylamino)uracil reductase: ribD (KAQ61_02345).
3) 5-Amino-6-(5'-phosphoribosylamino)uracil => 5-Amino-6-(5'-phospho-D-ribitylamino)uracil. 5-Amino-6-(5'-phospho-D-ribitylamino)uracil + NADP+ <=> 5-Amino-6-(5'-phosphoribosylamino)uracil + NADPH + H+ (R03458, EC 1.1.1.193). Catalysed by diaminohydroxyphosphoribosylaminopyrimidine deaminase / 5-amino-6-(5-phosphoribosylamino)uracil reductase: ribD.
4) 5-Amino-6-(5'-phospho-D-ribitylamino)uracil => 5-Amino-6-(1-D-ribitylamino)uracil. 5-Amino-6-(5'-phospho-D-ribitylamino)uracil + H2O <=> 5-Amino-6-(1-D-ribitylamino)uracil + Orthophosphate (R07280, EC 3.1.3.104). Catalysed by FMN hydrolase / 5-amino-6-(5-phospho-D-ribitylamino)uracil phosphatase: KAQ61_10050.
5) New starting compound: D-Ribulose 5-phosphate => L-3,4-Dihydroxybutan-2-one 4-phosphate. D-Ribulose 5-phosphate <=> L-3,4-Dihydroxybutan-2-one 4-phosphate + Formate (R07281, EC 4.1.99.12). Catalysed by 3,4-dihydroxy 2-butanone 4-phosphate synthase / GTP cyclohydrolase II: KAQ61_03715.
6) 5-Amino-6-(1-D-ribitylamino)uracil + L-3,4-Dihydroxybutan-2-one 4-phosphate => 6,7-Dimethyl-8-(D-ribityl)lumazine. 5-Amino-6-(1-D-ribitylamino)uracil + L-3,4-Dihydroxybutan-2-one 4-phosphate <=> 6,7-Dimethyl-8-(D-ribityl)lumazine + 2 H2O + Orthophosphate (R04457, EC 2.5.1.78). Catalysed by 6,7-dimethyl-8-ribityllumazine synthase: KAQ61_01405, KAQ61_03710.
7) 6,7-Dimethyl-8-(D-ribityl)lumazine => Riboflavin. 2 6,7-Dimethyl-8-(D-ribityl)lumazine <=> Riboflavin + 5-Amino-6-(1-D-ribitylamino)uracil (R00066, EC 2.5.1.9). Catalysed by riboflavin synthase: KAQ61_14390.
8) Riboflavin => FMN. ATP + Riboflavin <=> ADP + FMN (R00549, EC 2.7.1.26). Catalysed by riboflavin kinase / FMN adenylyltransferase: KAQ61_01335.
9) FMN => FAD. ATP + FMN <=> Diphosphate + FAD (R00161, EC 2.7.7.2). Catalysed by riboflavin kinase / FMN adenylyltransferase: KAQ61_01335.

[Further reactions]
* FMN => Riboflavin. FMN + H2O <=> Riboflavin + Orthophosphate (R00548, EC 3.1.3.102). Catalysed by FMN hydrolase / 5-amino-6-(5-phospho-D-ribitylamino)uracil phosphatase: KAQ61_10050.
* Reduced FMN => Dimethylbenzimidazole. Reduced FMN + Oxygen <=> Dimethylbenzimidazole + D-Erythrose 4-phosphate + H2O (R09083, EC 1.13.11.79). Catalysed by 5,6-dimethylbenzimidazole synthase: bluB (KAQ61_10230).

[Modules complete in this genome]
* Riboflavin biosynthesis, plants and bacteria, GTP => riboflavin/FMN/FAD (M00125)
